# Circadian rhythm - fly - Hippoglossus stenolepis (Pacific halibut)
KEGG pathway hsp04711
Organism: Hippoglossus stenolepis (Pacific halibut) (Eukaryotes > Animals > Fishes > other Teleostei)
Derived from the reference map by orthology, which does not show that the pathway is active here.
Class: Organismal Systems > Environmental adaptation

Interactions and regulation (reference wiring, genes placed by orthology):
* csnk1e/118123498 [CSNK1E] phosphorylates per2/118106568 [PER2].
* per2/118106568 [PER2] activates the complex of csnk1e/118123498 [CSNK1E] + per2/118106568 [PER2].
* The complex of csnk1e/118123498 [CSNK1E] + per2/118106568 [PER2] changes state to the complex of csnk1e/118123498 [CSNK1E] + per2/118106568 [PER2].
* The complex of csnk1e/118123498 [CSNK1E] + per2/118106568 [PER2] changes state to the complex of csnk1e/118123498 [CSNK1E] + per2/118106568 [PER2].
* The complex of csnk1e/118123498 [CSNK1E] + per2/118106568 [PER2] inhibits the complex of bmal1a/118101564 [ARNTL] + clocka/118120305 [CLOCK].
* The complex of bmal1a/118101564 [ARNTL] + clocka/118120305 [CLOCK] induces expression of per2/118106568 [PER2] and hlfb group (hlfb, dbpb, hlfa, dbpa).
* hlfb group induces expression of clocka/118120305 [CLOCK] and bmal1a/118101564 [ARNTL].
* The complex of lsm12b + atxn2/atxn2l/118100471 [ATXN2] indirectly activates per2/118106568 [PER2].

Genes:
* 118120305: circadian locomoter output cycles protein kaput isoform X1 [K02223; EC 2.3.1.48]
* clocka (118121615): circadian locomoter output cycles protein kaput [K02223; EC 2.3.1.48]
* 118101564: aryl hydrocarbon receptor nuclear translocator-like protein 2 isoform X1 [K02296]
* bmal1a (118109352): aryl hydrocarbon receptor nuclear translocator-like 1a isoform X1 [K02296]
* 118106568: period circadian protein 2 [K02633]
* per2 (118118163): period circadian protein 2 [K02633]
* gsk3ba (118119791): glycogen synthase kinase-3 beta isoform X2 [K03083; EC 2.7.11.26]
* csnk1e (118100320): casein kinase I [K08960; EC 2.7.11.1]
* 118123498: casein kinase I [K08960; EC 2.7.11.1]
* hlfb (118100834): HLF transcription factor, PAR bZIP family member b isoform X1 [K09057]
* dbpb (118113784): D site albumin promoter binding protein b [K09057]
* hlfa (118122927): HLF transcription factor, PAR bZIP family member a isoform X1 [K09057]
* dbpa (118124635): D site albumin promoter binding protein a isoform X1 [K09057]
* 118100471: ataxin-2 [K23625]
* atxn2 (118115560): ataxin-2 [K23625]
* atxn2l (118123758): ataxin-2 [K23625]
* lsm12b (118100393): protein LSM12 [K23643]
